Organism: Tribonema minus. Proteins placed by automatic annotation (unreviewed entries).

Sub-pathway: (R)-pantoate from 3-methyl-2-oxobutanoate
Step 1 of 2: 3-methyl-2-oxobutanoate hydroxymethyltransferase (EC 2.1.2.11). Genes: JKP88DRAFT_258151 (A0A835Z145)
  (6R)-5,10-methylene-5,6,7,8-tetrahydrofolate + 3-methyl-2-oxobutanoate + H2O = 2-dehydropantoate + (6S)-5,6,7,8-tetrahydrofolate [RHEA:11824]

Sub-pathway: (R)-pantothenate from (R)-pantoate and beta-alanine
Step 1 of 1: pantoate--beta-alanine ligase (AMP-forming) (EC 6.3.2.1). Genes: JKP88DRAFT_331987 (A0A835YM10)
  (R)-pantoate + beta-alanine + ATP = (R)-pantothenate + AMP + diphosphate + H(+) [RHEA:10912]

Pathway: (R)-pantothenate biosynthesis (cofactor biosynthesis) in Tribonema minus.
